Pathway: Chlorocyclohexane and chlorobenzene degradation - Methylorubrum populi
KEGG pathway mpo00361
Organism: Methylorubrum populi (Prokaryotes > Bacteria > Alphaproteobacteria > Methylorubrum)
Genes are placed on KEGG's reference pathway by orthology. The organism may not use every step.
Class: Metabolism > Xenobiotics biodegradation and metabolism

## Reactions
  2,5-Dichloro-carboxymethylenebut-2-en-4-olide => 2,5-Dichloro-4-oxohex-2-enedioate. 2,5-Dichloro-carboxymethylenebut-2-en-4-olide + H2O <=> 2,5-Dichloro-4-oxohex-2-enedioate (R06835, EC 3.1.1.45). Catalysed by carboxymethylenebutenolidase: Mpop_1756.
  Chloroacetic acid => Glycolate. Chloroacetic acid + H2O <=> Glycolate + Hydrochloric acid (R05287, EC 3.8.1.2, 3.8.1.3). Catalysed by 2-haloacid dehalogenase: Mpop_3496; haloacetate dehalogenase: Mpop_4324.
  cis-2-Chloro-4-carboxymethylenebut-2-en-1,4-olide => 2-Chloromaleylacetate. cis-2-Chloro-4-carboxymethylenebut-2-en-1,4-olide + H2O <=> 2-Chloromaleylacetate (R05511, EC 3.1.1.45). Catalysed by carboxymethylenebutenolidase: Mpop_1756.
  trans-4-Carboxymethylenebut-2-en-4-olide => 2-Maleylacetate. trans-4-Carboxymethylenebut-2-en-4-olide + H2O <=> 2-Maleylacetate (R06838, EC 3.1.1.45). Catalysed by carboxymethylenebutenolidase: Mpop_1756.
  cis-4-Carboxymethylenebut-2-en-4-olide => 2-Maleylacetate. cis-4-Carboxymethylenebut-2-en-4-olide + H2O <=> 2-Maleylacetate (R03893, EC 3.1.1.45). Catalysed by carboxymethylenebutenolidase: Mpop_1756.
  Protoanemonin => cis-Acetylacrylate. Protoanemonin + H2O <=> cis-Acetylacrylate (R05510, EC 3.1.1.45). Catalysed by carboxymethylenebutenolidase: Mpop_1756.
  4-Chlorocatechol => 5-Chloro-2-hydroxymuconic semialdehyde. 4-Chlorocatechol + Oxygen <=> 5-Chloro-2-hydroxymuconic semialdehyde (R05406, EC 1.13.11.2). Catalysed by catechol 2,3-dioxygenase: Mpop_4542.
  2,3,5-Trichlorodienelactone => 2,3,5-Trichloromaleylacetate. 2,3,5-Trichlorodienelactone + H2O <=> 2,3,5-Trichloromaleylacetate (R09136, EC 3.1.1.45). Catalysed by carboxymethylenebutenolidase: Mpop_1756.
